Tricarboxylic acid cycle in Paenibacillus lemnae

Class: Carbohydrate metabolism. Proteins placed by automatic annotation (unreviewed entries).

Sub-pathway: (S)-malate from fumarate
Step 1 of 1: fumarate hydratase (EC 4.2.1.2). Genes: fumC (HII30_01505, A0A848M2W8)
  (S)-malate = fumarate + H2O [RHEA:12460]

Sub-pathway: oxaloacetate from (S)-malate (quinone route)
Step 1 of 1: malate dehydrogenase (quinone) (EC 1.1.5.4). Genes: mqo (HII30_00780, A0A848M254)
  (S)-malate + a quinone = a quinol + oxaloacetate [RHEA:46012]

Sub-pathway: isocitrate from oxaloacetate
Step 1 of 2: citrate synthase (unknown stereospecificity) (EC 2.3.3.16); citrate (Si)-synthase (EC 2.3.3.1). Genes: citZ (HII30_06775, A0A848M398)
  oxaloacetate + acetyl-CoA + H2O = citrate + CoA + H(+) [RHEA:16845]
Step 2 of 2: aconitate hydratase (EC 4.2.1.3); 2-methylisocitrate dehydratase (EC 4.2.1.99). Genes: acnA (HII30_20215, A0A848MD17)
  citrate = D-threo-isocitrate [RHEA:10336]
  (2S,3R)-3-hydroxybutane-1,2,3-tricarboxylate = 2-methyl-cis-aconitate + H2O [RHEA:17941]

Sub-pathway: succinate from succinyl-CoA (ligase route)
Step 1 of 1: succinate--CoA ligase (ADP-forming) (EC 6.2.1.5); succinate--CoA ligase (GDP-forming) (EC 6.2.1.4). Genes: sucD (HII30_10230, A0A848M5X3), sucC (HII30_10225, A0A848M9G6)
  succinate + ATP + CoA = succinyl-CoA + ADP + phosphate [RHEA:17661]
  GTP + succinate + CoA = succinyl-CoA + GDP + phosphate [RHEA:22120]
